One subsystem of EMBL GEMs Kribbella catacumbae DSM 19601, a genome-scale metabolic model of Kribbella catacumbae DSM 19601: 22 reactions and 34 genes.
The model file names no subsystems; reactions are grouped by the subsystem or pathway that their identifiers have in BiGG, VMH, KEGG or MetaCyc, so a group may be only a fragment of its pathway.

1. Alcohol dehydrogenase (ethanol, NADP), EC 1.1.1.1, 1.1.1.184, 1.1.1.2
   Ethanol + NADP+ ⇌ Acetaldehyde + H+ + NADPH  (cytosol)
   Genes: WP_026163241.1

2. Enolase, EC 4.2.1.11
   D-Glycerate 2-phosphate ⇌ H2O + Phosphoenolpyruvate  (cytosol)
   Genes: WP_020391399.1

3. Pyruvate kinase, EC 2.7.1.40
   ADP + H+ + Phosphoenolpyruvate → ATP + Pyruvate  (cytosol)
   Genes: WP_020385813.1 or WP_026163065.1

4. L-lactate dehydrogenase, EC 1.1.1.27
   L-Lactate + NAD+ ⇌ H+ + NADH + Pyruvate  (cytosol)
   Genes: WP_026163763.1

5. Pyruvate dehydrogenase, EC 2.3.1.12
   CoA + NAD+ + Pyruvate → Acetyl-CoA + CO2 + NADH  (cytosol)
   Genes: WP_020386128.1 and WP_020387640.1 and WP_020389308.1

6. Phosphoenolpyruvate synthase, EC 2.7.9.2
   ATP + H2O + Pyruvate → AMP + 2 H+ + Phosphoenolpyruvate + Phosphate  (cytosol)
   Genes: WP_020386790.1 or WP_020392550.1 or WP_083933500.1

7. Fructose-bisphosphate aldolase, EC 4.1.2.13
   D-Fructose 1,6-bisphosphate ⇌ Dihydroxyacetone phosphate + Glyceraldehyde 3-phosphate  (cytosol)
   Genes: WP_020390095.1 or WP_020390157.1

8. Triose-phosphate isomerase, EC 5.3.1.1
   Dihydroxyacetone phosphate ⇌ Glyceraldehyde 3-phosphate  (cytosol)
   Genes: WP_020384832.1 or WP_020384833.1

9. Glyceraldehyde-3-phosphate dehydrogenase, EC 1.2.1.59
   Glyceraldehyde 3-phosphate + NAD+ + Phosphate ⇌ 3-Phospho-D-glyceroyl phosphate + H+ + NADH  (cytosol)
   Genes: WP_020384834.1

10. Phosphoglycerate kinase, EC 2.7.2.3
   3-Phospho-D-glycerate + ATP ⇌ 3-Phospho-D-glyceroyl phosphate + ADP  (cytosol)
   Genes: WP_020384833.1

11. Fructose-bisphosphatase, EC 3.1.3.11
   D-Fructose 1,6-bisphosphate + H2O → D-Fructose 6-phosphate + Phosphate  (cytosol)
   Genes: WP_020385557.1 or WP_020389511.1

12. Glucose 6 phosphate isomerase, EC 5.3.1.9
   Beta D glucose 6 phosphate ⇌ D-Fructose 6-phosphate  (cytosol)
   Genes: WP_020384822.1

13. Glucose-6-phosphate isomerase, EC 5.3.1.9
   D-Glucose 6-phosphate ⇌ D-Fructose 6-phosphate  (cytosol)
   Genes: WP_020384822.1

14. Glycine-cleavage complex, EC 1.8.1.4
   NAD+ + Dihydrolipolprotein → H+ + NADH + Lipoylprotein  (cytosol)
   Genes: WP_020390504.1 and WP_026163569.1

15. Hexokinase (D-glucose:ATP), EC 2.7.1.2
   ATP + D-Glucose → ADP + D-Glucose 6-phosphate + H+  (cytosol)
   Genes: WP_020385788.1 or WP_020385793.1 or WP_020390364.1

16. PEPCK re, EC 4.1.1.32
   GTP + Oxaloacetate → CO2 + GDP + Phosphoenolpyruvate  (cytosol)
   Genes: WP_020391702.1

17. Phosphoglycerate mutase, EC 5.4.2.12
   D-Glycerate 2-phosphate ⇌ 3-Phospho-D-glycerate  (cytosol)
   Genes: WP_020384915.1 or WP_020387839.1 or WP_020388408.1 or WP_020391826.1 or WP_020392202.1

18. 1,4-alpha-glucan branching enzyme (glycogen -> bglycogen), EC 2.4.1.18
   Glycogen → Branching glycogen  (cytosol)
   Genes: WP_020386354.1

19. Glycogen debranching enzyme (bglycogen -> glycogen), EC 2.4.1.18
   Branching glycogen → Glycogen  (cytosol)
   Genes: WP_020392719.1

20. Glycogen phosphorylase
   Glycogen + Phosphate → D-Glucose 1-phosphate  (cytosol)
   Genes: WP_020386334.1 or WP_020386354.1

21. Glucose-1-phosphate adenylyltransferase, EC 2.7.7.27
   ATP + D-Glucose 1-phosphate + H+ → ADPglucose + Diphosphate  (cytosol)
   Genes: WP_020385657.1

22. Glycogen synthase (ADPGlc), EC 2.4.1.21
   ADPglucose → ADP + Glycogen + H+  (cytosol)

Subsystem: Glycolysis / Gluconeogenesis